Pentose phosphate pathway in Microlunatus phosphovorus NM-1

Genome GCF_000270245.1 (Actinomycetota); 7 of 8 orthologous groups present.

- Zwf, Glucose-6-phosphate dehydrogenase (COG0364; EC 1.1.1.49): MLP_RS03300 (WP_083843685.1, 519 aa), MLP_RS06935 (WP_013862322.1, 513 aa)
- Pgl, 6-phosphogluconolactonase (COG0363; EC 3.1.1.31): MLP_RS06925 (WP_013862320.1, 242 aa)
- Gnd, 6-phosphogluconate dehydrogenase (COG0362; EC 1.1.1.44): MLP_RS03710 (WP_013861665.1, 480 aa)
- Rpe, Ribulose-5-phosphate 3-epimerase (COG0036; EC 5.1.3.1): MLP_RS09500 (WP_049804734.1, 239 aa), MLP_RS12725 (WP_013863507.1, 219 aa)
- RpiB, Ribose 5-phosphate isomerase B (COG0698; EC 5.3.1.6): MLP_RS01540 (WP_013861228.1, 153 aa), MLP_RS17775 (WP_041792883.1, 149 aa)
- TktA, Transketolase (COG0021; EC 2.2.1.1): MLP_RS06945 (WP_013862324.1, 727 aa)
- TalB, Transaldolase (COG0176; EC 2.2.1.2): MLP_RS06940 (WP_013862323.1, 374 aa)
Not found in this genome: RpiA (COG0120)
